Organism: Clostridium cellulovorans 743B. Proteins placed by automatic annotation (unreviewed entries).

Member. Genes: Clocel_3387 (D9SV92)
  C-terminal L-cysteinyl-[HypE protein] + carbamoyl phosphate + ATP + H2O = C-terminal S-carboxamide-L-cysteinyl-[HypE protein] + AMP + phosphate + diphosphate + H(+) [RHEA:55636]

Pathway: [NiFe] hydrogenase maturation (protein modification) in Clostridium cellulovorans 743B.
